Organism: Fundicoccus ignavus. Proteins placed by automatic annotation (unreviewed entries).

Sub-pathway: UDP-alpha-D-glucuronate from UDP-alpha-D-glucose
Step 1 of 1: UDP-glucose 6-dehydrogenase (EC 1.1.1.22). Genes: GIY09_01785 (A0A6I2GA26)
  UDP-alpha-D-glucose + 2 NAD(+) + H2O = UDP-alpha-D-glucuronate + 2 NADH + 3 H(+) [RHEA:23596]

Pathway: UDP-alpha-D-glucuronate biosynthesis (nucleotide-sugar biosynthesis) in Fundicoccus ignavus.
